Organism: Drosophila melanogaster. Proteins placed by automatic annotation (unreviewed entries).

Member: N-acetylglucosaminylphosphatidylinositol deacetylase (EC 3.5.1.89). Genes: PIG-L (CG4433, Q7KSB6)
  a 6-(N-acetyl-alpha-D-glucosaminyl)-1-(1,2-diacyl-sn-glycero-3-phospho)-1D-myo-inositol + H2O = a 6-(alpha-D-glucosaminyl)-1-(1,2-diacyl-sn-glycero-3-phospho)-1D-myo-inositol + acetate [RHEA:11660]
Other members. Genes: PIG-G (CG2144, A1Z705), PIG-N (CG2292, A1Z838), PIG-A (CG6401, A1ZAY7), PIG-O (CG12263, A1ZB84), PIG-X (CG30381, A8DY62), A8E6F9, CG6790 (A9UN18), CG12077-RA (B3DND5), CG4433-RB (B5RIQ8), CG31120-RB (B8A3W8), PIG-M (CG9865, E2QCJ9), CG30381-RB (F3YDB9), CG2144-RA (L7RZD1), Q4QPZ4, CG13978 (Q5BHX2), CG2292 (Q6NNX3), CG18173 (Q7JZI8), CG13644 (Q7K1K7), CG6790 (Q7K2X3), CG13089 (Q7K3C9), CG4907 (Q8IHE6), PIG-F (CG9376, Q8MTV3), Dmel\CG13978 (CG13978, Q9VB32), PIG-S (CG44255, Q9VC10), Dmel\CG4907 (CG4907, Q9VCV7), Dmel\CG5342 (CG5342, Q9VGL9), anon-WO0140519.186 (CG6790, Q9VGM0), PIG-U (CG13089, Q9VLK0), PIG-Wa (CG9870, Q9VQB8), PIG-C (CG12077, Q9VZR1), PIG-Wb (CG18173, Q9W096), CG12263-RA (U3PX69), CG6790-RA (V5NZV7)

Pathway: glycosylphosphatidylinositol-anchor biosynthesis (glycolipid biosynthesis) in Drosophila melanogaster.
